EMBL GEMs Actinoplanes rectilineatus NRRL B 16090: Tyrosine, Tryptophan, and Phenylalanine Metabolism
Organism: Actinoplanes rectilineatus NRRL B 16090
21 reactions and 26 genes.
The model file names no subsystems; reactions are grouped by the subsystem or pathway that their identifiers have in BiGG, VMH, KEGG or MetaCyc, so a group may be only a fragment of its pathway.

1. 3-deoxy-D-arabino-heptulosonate 7-phosphate synthetase (DDPA), EC 2.5.1.54
   D-Erythrose 4-phosphate + H2O + Phosphoenolpyruvate => 2-Dehydro-3-deoxy-D-arabino-heptonate 7-phosphate + Phosphate  (cytosol)
   Genes: WP_045739978.1 or WP_045745263.1 or WP_045748154.1

2. 3-dehydroquinate synthase (DHQS), EC 4.2.3.4
   2-Dehydro-3-deoxy-D-arabino-heptonate 7-phosphate => 3-Dehydroquinate + Phosphate  (cytosol)
   Genes: WP_045743196.1

3. 3-dehydroquinate dehydratase, irreversible (DHQTi), EC 4.2.1.10
   3-Dehydroquinate => 3-Dehydroshikimate + H2O  (cytosol)
   Genes: WP_045743195.1

4. Shikimate dehydrogenase (SHK3Dr), EC 1.1.1.282
   3-Dehydroshikimate + H+ + NADPH <=> NADP+ + Shikimate  (cytosol)
   Genes: WP_045742810.1 or WP_083449087.1

5. Shikimate kinase (SHKK), EC 2.7.1.71
   ATP + Shikimate => ADP + H+ + Shikimate 5-phosphate  (cytosol)
   Genes: WP_045743197.1

6. 3-phosphoshikimate 1-carboxyvinyltransferase (PSCVT), EC 2.5.1.19
   Phosphoenolpyruvate + Shikimate 5-phosphate <=> 5-O-(1-Carboxyvinyl)-3-phosphoshikimate + Phosphate  (cytosol)
   Genes: WP_045746615.1 or WP_083448722.1

7. Chorismate synthase (CHORS), EC 4.2.3.5
   5-O-(1-Carboxyvinyl)-3-phosphoshikimate => Chorismate + Phosphate  (cytosol)
   Genes: WP_045743198.1

8. Anthranilate synthase (ANS), EC 4.1.3.27
   Chorismate + L-Glutamine => Anthranilate + L-Glutamate + H+ + Pyruvate  (cytosol)
   Genes: WP_045741315.1 or WP_045741465.1

9. Anthranilate phosphoribosyltransferase (ANPRT), EC 2.4.2.18
   Anthranilate + 5-Phospho-alpha-D-ribose 1-diphosphate => Diphosphate + N-(5-Phospho-D-ribosyl)anthranilate  (cytosol)
   Genes: WP_045744581.1

10. Phosphoribosylanthranilate isomerase (irreversible) (PRAIi), EC 5.3.1.24
   N-(5-Phospho-D-ribosyl)anthranilate => 1-(2-Carboxyphenylamino)-1-deoxy-D-ribulose 5-phosphate  (cytosol)
   Genes: WP_045741334.1

11. Indole-3-glycerol-phosphate synthase (IGPS), EC 4.1.1.48
   1-(2-Carboxyphenylamino)-1-deoxy-D-ribulose 5-phosphate + H+ => C'-(3-Indolyl)-glycerol 3-phosphate + CO2 + H2O  (cytosol)
   Genes: WP_045741312.1

12. Tryptophan synthase (indoleglycerol phosphate) (TRPS1), EC 4.2.1.20
   C'-(3-Indolyl)-glycerol 3-phosphate + L-Serine => Glyceraldehyde 3-phosphate + H2O + L-Tryptophan  (cytosol)
   Genes: WP_045744715.1 or (WP_045741310.1 and WP_045741311.1) or (WP_045744715.1 and WP_083449275.1)

13. Tryptophanase (L-tryptophan) (TRPAS2), EC 4.1.99.1
   H2O + L-Tryptophan <=> Indole + Ammonium + Pyruvate  (cytosol)
   Genes: WP_045747119.1

14. Tryptophan synthase (indole) (TRPS2), EC 4.2.1.20
   Indole + L-Serine => H2O + L-Tryptophan  (cytosol)
   Genes: WP_045744715.1 or (WP_045741310.1 and WP_045741311.1)

15. Tryptophan synthase (indoleglycerol phosphate) (TRPS3), EC 4.2.1.20
   C'-(3-Indolyl)-glycerol 3-phosphate => Glyceraldehyde 3-phosphate + Indole  (cytosol)
   Genes: WP_045741310.1 and WP_045741311.1

16. Phenylalanine transaminase (PHETA1), EC 2.6.1.9
   2-Oxoglutarate + L-Phenylalanine <=> L-Glutamate + Phenylpyruvate  (cytosol)
   Genes: WP_045744645.1 or WP_045745865.1 or WP_045746018.1

17. Tyrosine transaminase (TYRTA), EC 2.6.1.1, 2.6.1.5, 2.6.1.57
   2-Oxoglutarate + L-Tyrosine <=> 3-(4-Hydroxyphenyl)pyruvate + L-Glutamate  (cytosol)
   Genes: WP_045744645.1 or WP_045745865.1

18. Chorismate mutase (CHORM), EC 5.4.99.5
   Chorismate => Prephenate  (cytosol)

19. Prephenate dehydrogenase (PPND), EC 1.3.1.12
   NAD+ + Prephenate => 3-(4-Hydroxyphenyl)pyruvate + CO2 + NADH  (cytosol)
   Genes: WP_045747218.1 or WP_083448722.1

20. Prephenate dehydratase (PPNDH), EC 4.2.1.91
   H+ + Prephenate => CO2 + H2O + Phenylpyruvate  (cytosol)
   Genes: WP_045744676.1

21. Indole 3 pyruvate decarboxylase (INDPYRD), EC 4.1.1.74
   H+ + Indolepyruvate <=> CO2 + Indole 3 acetaldehyde  (cytosol)

Genes: WP_045744581.1, WP_045741315.1, WP_045741465.1, WP_045743198.1, WP_045739978.1, WP_045745263.1, WP_045748154.1, WP_045743196.1, WP_045743195.1, WP_045741312.1, WP_045744645.1, WP_045745865.1, WP_045746018.1, WP_045747218.1, WP_083448722.1, WP_045744676.1, WP_045741334.1, WP_045746615.1, WP_045742810.1, WP_083449087.1, WP_045743197.1, WP_045747119.1, WP_045744715.1, WP_045741310.1, WP_045741311.1, WP_083449275.1